Organism: Cucumis sativus L.
Source: MapMan bin assignment (PLAZA 5.0)

AMP deaminase activities (2):
CsaV3_4G026330, CsaV3_6G049150

IMP dehydrogenase (1):
CsaV3_7G023050

Synthetase (1):
CsaV3_5G002770

MapMan bin: Nucleotide metabolism > purines > GMP biosynthesis
Identifier: 6.1.2
Parent bin: Nucleotide metabolism > purines
Child terms with annotated genes: Nucleotide metabolism > purines > GMP biosynthesis > AMP deaminase activities (2); Nucleotide metabolism > purines > GMP biosynthesis > IMP dehydrogenase (IMPDH) (1); Nucleotide metabolism > purines > GMP biosynthesis > GMP synthetase (GMPS) (1)
